Organism: Homo sapiens

Components:
HK1 (Hexokinase-1, UniProt P19367)
GCK (Hexokinase-4, UniProt P35557)
HK2 (Hexokinase-2, UniProt P52789)
HK3 (Hexokinase-3, UniProt P52790)

hu.MAP: huMAP3_02978.1
Evidence: machine learning method evidence used in automatic assertion (ECO:0008004)

Complex: Predicted complex GCK-HK1-HK2-HK3
Complex Portal accession: CPX-12395